External stimuli response > damage
Secale cereale, MapMan bin assignment (PLAZA 5.0)

Identifier: 26.8
Parent bin: External stimuli response
Child terms with annotated genes: External stimuli response > damage > Pep-elicitor peptide receptor kinase (PEPR) (2)

External stimuli response > damage > Pep-elicitor peptide receptor kinase (PEPR) (2):
- GWHGASIY020686
- GWHGASIY021376
